Nitrogen metabolism in Croceitalea dokdonensis DOKDO 023
Subsystem of EMBL GEMs Croceitalea dokdonensis DOKDO 023, a genome-scale metabolic model of Croceitalea dokdonensis DOKDO 023. It holds 6 reactions and 3 genes.
The model file names no subsystems; reactions are grouped by the subsystem or pathway that their identifiers have in BiGG, VMH, KEGG or MetaCyc, so a group may be only a fragment of its pathway.

1. Allantoinase (ALLTN), EC 3.5.2.5
   Allantoin + H2O => Allantoate + H+  (cytosol)
   Genes: WP_054557376.1 or WP_054558393.1

2. GLYCL 2 (GLYCL_2), EC 2.1.2.10
   CO2 + 5,10-Methylenetetrahydrofolate + NADH + Ammonium => Glycine + NAD+ + 5,6,7,8-Tetrahydrofolate  (cytosol)
   Genes: WP_054560362.1

3. Nitrate reductase (Ubiquinol-8) (NO3R1bpp)
   Ubiquinol-8 [cytosol] + Nitrate [periplasm] => Ubiquinone-8 [cytosol] + H2O [periplasm] + Nitrite [periplasm]

4. Nitrite Reductase (Ubiquinole-8, periplasm) (NTRIR3pp)
   3 Ubiquinol-8 [cytosol] + 2 H+ [periplasm] + Nitrite [periplasm] => 3 Ubiquinone-8 [cytosol] + 2 H2O [periplasm] + Ammonium [periplasm]

5. Nitrite Reductase (Menaquinole-8, periplasm) (NTRIR4pp)
   3 Menaquinol 8 [cytosol] + 2 H+ [periplasm] + Nitrite [periplasm] => 3 Menaquinone 8 [cytosol] + 2 H2O [periplasm] + Ammonium [periplasm]

6. Ureidoglycolate hydrolase (UGLYCH), EC 3.5.3.19
   2 H+ + H2O + (-)-Ureidoglycolate => CO2 + Glyoxylate + 2 Ammonium  (cytosol)

Genes: WP_054557376.1, WP_054558393.1, WP_054560362.1